One subsystem of AGORA2 Staphylococcus cohnii hu 01, a genome-scale metabolic model of Staphylococcus cohnii hu 01, version 2.01: 13 reactions and 30 genes.

1. 2-Hydroxybutyrate:NAD+ Oxidoreductase, EC 1.1.1.27
   2-Hydroxybutyrate + NAD+ <-> 2-Oxobutanoate + H+ + NADH  (cytosol)
   Genes: g.213837.CDS.1395 or g.213837.CDS.926 or g.213837.CDS.3745
   Rhea 36374; KEGG R01000; MetaNetX MNXR94796

2. 2-Oxobutanoate formate lyase, EC 2.3.1.54
   2-Oxobutanoate + CoA -> Formate + Propanoyl-CoA  (cytosol)
   Genes: g.213837.CDS.608
   MetaNetX MNXR3938

3. 2-Methylcitrate Synthase, EC 2.3.3.5
   H2O + Oxaloacetate + Propanoyl-CoA -> 2-methylcitrate(3-) + CoA + H+  (cytosol)
   Genes: g.213837.CDS.3280 or g.213837.CDS.1882
   Rhea 23783; KEGG R00931; MetaNetX MNXR101417

4. 2-methylcitrate dehydratase, EC 4.2.1.79
   2-methylcitrate(3-) -> (Z)-but-2-ene-1,2,3-tricarboxylate + H2O  (cytosol)
   Genes: g.213837.CDS.3405
   MetaNetX MNXR33677

5. 2-Methylisocitrate Dehydratase, EC 4.2.1.99
   (Z)-but-2-ene-1,2,3-tricarboxylate + H2O <-> (2S,3R)-3-hydroxybutane-1,2,3-tricarboxylate  (cytosol)
   Genes: g.213837.CDS.2858
   MetaNetX MNXR3548

6. methylisocitrate lyase, EC 4.1.3.30
   (2S,3R)-3-hydroxybutane-1,2,3-tricarboxylate <-> Pyruvate + Succinate  (cytosol)
   Genes: g.213837.CDS.3889
   MetaNetX MNXR3442

7. Malonyl CoA pyruvate carboxytransferase
   Malonyl-CoA + Pyruvate <-> Acetyl-CoA + Oxaloacetate  (cytosol)
   Genes: g.213837.CDS.4268
   MetaNetX MNXR14578

8. S 2 Methyl 3 oxopropanoyl CoA pyruvate carboxyltransferase
   (S)-methylmalonyl-CoA(5-) + Pyruvate <-> Oxaloacetate + Propanoyl-CoA  (cytosol)
   Genes: g.213837.CDS.4268
   MetaNetX MNXR84576

9. Phosphate acetyltransferase, EC 2.3.1.8
   phosphate + Propanoyl-CoA -> CoA + Propanoyl phosphate  (cytosol)
   Genes: g.213837.CDS.1213
   MetaNetX MNXR4501

10. Propionate kinase, EC 2.7.2.1
   ADP + Propanoyl phosphate <-> ATP + Propionate  (cytosol)
   Genes: g.213837.CDS.4233
   MetaNetX MNXR4375

11. Acetate Coenzyme A Ligase (ADP-Forming), EC 6.2.1.13
   ATP + CoA + Propionate -> ADP + phosphate + Propanoyl-CoA  (cytosol)
   Genes: unknown gene and g.213837.CDS.4511
   MetaNetX MNXR95221

12. Acetoacetyl Coenzyme A:Acetate Coa-Transferase, EC 6.2.1.16
   Acetoacetate + ATP + CoA -> Acetoacetyl-CoA + AMP + Diphosphate  (cytosol)
   Genes: g.213837.CDS.4024 and (g.213837.CDS.5005 or g.213837.CDS.5344 or g.213837.CDS.5429 or g.213837.CDS.4520 or g.213837.CDS.1027 or g.213837.CDS.5425 or g.213837.CDS.3515 or g.213837.CDS.3569 or g.213837.CDS.487 or g.213837.CDS.652 or g.213837.CDS.1528 or g.213837.CDS.4867 or g.213837.CDS.2431 or g.213837.CDS.2266)
   Rhea 16120; KEGG R01357; MetaNetX MNXR95136

13. 3-Oxopropanoate:NADP+ oxidoreductase (decarboxylating, CoA-acetylating)
   CoA + 3-oxopropanoate + NADP+ <-> H+ + Malonyl-CoA + NADPH  (cytosol)
   Genes: g.213837.CDS.4622 or g.213837.CDS.4687
   MetaNetX MNXR8994

Subsystem: Propanoate metabolism